Complex: Predicted complex H1-7-TRPM3
Organism: Homo sapiens
Complex Portal accession: CPX-11292

Components:
H1-7 (Testis-specific H1 histone, UniProt Q75WM6)
TRPM3 (Transient receptor potential cation channel subfamily M member 3, UniProt Q9HCF6)

hu.MAP: huMAP3_02163.1
Evidence: machine learning method evidence used in automatic assertion (ECO:0008004)